CLEC4E: predicted functional interactions
Reactome functional interaction network. Organism: Homo sapiens.

- CLEC4E has a predicted functional interaction (classifier score) with CLEC4D (0.93), CLEC6A (0.94).